Organism: Neolentinus lepideus HHB14362 ss-1. Proteins placed by automatic annotation (unreviewed entries).

Member: triose-phosphate isomerase (EC 5.3.1.1). Genes: NEOLEDRAFT_1133013 (A0A165T0H5)
  D-glyceraldehyde 3-phosphate = dihydroxyacetone phosphate [RHEA:18585]
Member: phosphoenolpyruvate carboxykinase (ATP) (EC 4.1.1.49). Genes: NEOLEDRAFT_1135427 (A0A165RTQ9)
  oxaloacetate + ATP = phosphoenolpyruvate + ADP + CO2 [RHEA:18617]
Member: pyruvate carboxylase (EC 6.4.1.1). Genes: NEOLEDRAFT_1087969 (A0A165U7V4)
  hydrogencarbonate + pyruvate + ATP = oxaloacetate + ADP + phosphate + H(+) [RHEA:20844]

Pathway: gluconeogenesis (carbohydrate biosynthesis) in Neolentinus lepideus HHB14362 ss-1.
